MapMan bin: Chromatin organisation > nucleosome remodeling > SWI/SNF chromatin remodeling complexes > plant-specific components > component DSSP-related
Species: Cardamine hirsuta
Database: MapMan bin assignment (PLAZA 5.0)
Identifier: 12.4.1.3.3
Parent bin: Chromatin organisation > nucleosome remodeling > SWI/SNF chromatin remodeling complexes > plant-specific components

Genes assigned to this bin (4):
- CARHR153020
- CARHR205210
- CARHR205220
- CARHR205250
